Organism: Erwinia tasmaniensis Et1/99. Proteins placed by automatic annotation (unreviewed entries).

Sub-pathway: D-glucose from alpha,alpha-trehalose
Step 1 of 1: alpha,alpha-trehalase (EC 3.2.1.28). Genes: treF (ETA_30480, B2VCP3)
  alpha,alpha-trehalose + H2O = alpha-D-glucose + beta-D-glucose [RHEA:32675]

Pathway: trehalose degradation (glycan degradation) in Erwinia tasmaniensis Et1/99.
